Cholesterol metabolism in Fusobacterium nucleatum 13 3C
Subsystem of AGORA2 Fusobacterium nucleatum 13 3C, a genome-scale metabolic model of Fusobacterium nucleatum 13 3C, version 2.01. It holds 3 reactions and 2 genes.

reaction | equation | compartment | EC | gene rule | PMID
DMATT: Dimethylallyltranstransferase | Dimethylallyl diphosphate + Isopentenyl diphosphate => Geranyl diphosphate + Diphosphate | cytosol | 2.5.1.1 | - | -
GRTT: Geranyltranstransferase | Geranyl diphosphate + Isopentenyl diphosphate => Farnesyl diphosphate + Diphosphate | cytosol | 2.5.1.10 | HMPREF2085_RS05395 | -
FT: Farnesyltranstransferase (Trans, Trans, Cis-Geranylgeranyl Diphosphate-Generating) | Farnesyl diphosphate + Isopentenyl diphosphate => Diphosphate + trans,trans,cis-Geranylgeranyl diphosphate | cytosol | 2.5.1.- | HMPREF2085_RS05400 | -

Genes: HMPREF2085_RS05400, HMPREF2085_RS05395